Organism: Cucumis sativus L.
Source: MapMan bin assignment (PLAZA 5.0)

Genes assigned to this bin (3):
- CsaV3_6G038590
- CsaV3_6G037020
- CsaV3_1G043930

MapMan bin: Phytohormone action > brassinosteroid > perception and signal transduction > protein phosphatase (BSU/BSL)
Identifier: 11.3.2.2
Parent bin: Phytohormone action > brassinosteroid > perception and signal transduction
